Propanoate degradation in Petropleomorpha daqingensis

Class: Organic acid metabolism. Proteins placed by automatic annotation (unreviewed entries).

Member: aconitate hydratase (EC 4.2.1.3). Genes: GGQ55_005114 (A0A853CN20)
  citrate = D-threo-isocitrate [RHEA:10336]
Member: 3-isopropylmalate dehydratase (EC 4.2.1.33). Genes: leuC (GGQ55_000614, A0A853CBB9)
  (2R,3S)-3-isopropylmalate = (2S)-2-isopropylmalate [RHEA:32287]
